One carbon pool by folate - Wolbachia endosymbiont of Aedes albopictus
KEGG pathway weq00670
Organism: Wolbachia endosymbiont of Aedes albopictus (Prokaryotes > Bacteria > Alphaproteobacteria > Wolbachia)
Projected from a reference pathway through KEGG orthologs, so not all of it need apply to this organism.
Class: Metabolism > Metabolism of cofactors and vitamins

## C1-unit interconversion, prokaryotes (module M00140, partly present)
1) Tetrahydrofolate <=> 5,10-Methylenetetrahydrofolate. 5,10-Methylenetetrahydrofolate + Glycine + H2O <=> Tetrahydrofolate + L-Serine (R00945, EC 2.1.2.1). Catalysed by glycine hydroxymethyltransferase: NHG98_01175.
2) 5,10-Methylenetetrahydrofolate <=> 5,10-Methenyltetrahydrofolate. 5,10-Methylenetetrahydrofolate + NADP+ <=> 5,10-Methenyltetrahydrofolate + NADPH (R01220, EC 1.5.1.5). Catalysed by methylenetetrahydrofolate dehydrogenase (NADP+) / methenyltetrahydrofolate cyclohydrolase: folD (NHG98_06160).
3) 5,10-Methenyltetrahydrofolate <=> 10-Formyltetrahydrofolate. 5,10-Methenyltetrahydrofolate + H2O <=> 10-Formyltetrahydrofolate + H+ (R01655, EC 3.5.4.9). Catalysed by methylenetetrahydrofolate dehydrogenase (NADP+) / methenyltetrahydrofolate cyclohydrolase: folD.
4) 10-Formyltetrahydrofolate <=> Tetrahydrofolate. Reaction R00943. No gene is listed for this step.

## Further reactions
- L-Methionine => S-Adenosyl-L-methionine. Orthophosphate + Diphosphate + S-Adenosyl-L-methionine <=> ATP + L-Methionine + H2O (R00177, EC 2.5.1.6). Catalysed by S-adenosylmethionine synthetase: metK (NHG98_01700).
- Dihydrofolate <=> Tetrahydrofolate. Tetrahydrofolate + NAD+ <=> Dihydrofolate + NADH + H+ (R00936, EC 1.5.1.3). Catalysed by dihydrofolate reductase: NHG98_00470.
- Dihydrofolate <=> Tetrahydrofolate. Tetrahydrofolate + NADP+ <=> Dihydrofolate + NADPH + H+ (R00939, EC 1.5.1.3). Catalysed by dihydrofolate reductase: NHG98_00470.
- 5,10-Methylenetetrahydrofolate <=> Tetrahydrofolate. 5,10-Methylenetetrahydrofolate + dUMP + NADPH + H+ <=> Tetrahydrofolate + dTMP + NADP+ (R06613, EC 2.1.1.148). Catalysed by thymidylate synthase (FAD): thyX (NHG98_00750).
- 5,10-Methenyltetrahydrofolate => Tetrahydrofolate. 5'-Phosphoribosylglycinamide + 5,10-Methenyltetrahydrofolate + H2O <=> 5'-Phosphoribosyl-N-formylglycinamide + Tetrahydrofolate (R04326, EC 2.1.2.2). Catalysed by phosphoribosylglycinamide formyltransferase 1: purN (NHG98_02805).
- 10-Formyltetrahydrofolate <=> Tetrahydrofolate. 10-Formyltetrahydrofolate + 5'-Phosphoribosylglycinamide <=> Tetrahydrofolate + 5'-Phosphoribosyl-N-formylglycinamide (R04325, EC 2.1.2.2). Catalysed by phosphoribosylglycinamide formyltransferase 1: purN.
- 10-Formyltetrahydrofolate <=> Tetrahydrofolate. 10-Formyltetrahydrofolate + 1-(5'-Phosphoribosyl)-5-amino-4-imidazolecarboxamide <=> Tetrahydrofolate + 1-(5'-Phosphoribosyl)-5-formamido-4-imidazolecarboxamide (R04560, EC 2.1.2.3). Catalysed by phosphoribosylaminoimidazolecarboxamide formyltransferase / IMP cyclohydrolase: purH (NHG98_03755).
- Folate => Tetrahydrofolate. Tetrahydrofolate + 2 NAD+ <=> Folate + 2 NADH + 2 H+ (R00937, EC 1.5.1.3). Catalysed by dihydrofolate reductase: NHG98_00470.
- Folate => Tetrahydrofolate. Tetrahydrofolate + 2 NADP+ <=> Folate + 2 NADPH + 2 H+ (R00940, EC 1.5.1.3). Catalysed by dihydrofolate reductase: NHG98_00470.
- Folate <=> Dihydrofolate. Dihydrofolate + NAD+ <=> Folate + NADH + H+ (R02235, EC 1.5.1.3). Catalysed by dihydrofolate reductase: NHG98_00470.
- Folate <=> Dihydrofolate. Dihydrofolate + NADP+ <=> Folate + NADPH + H+ (R02236, EC 1.5.1.3). Catalysed by dihydrofolate reductase: NHG98_00470.

## Other genes on the map
- lpdA (NHG98_00120): dihydrolipoyl dehydrogenase [K00382; EC 1.8.1.4]
- lpdA (NHG98_00165): dihydrolipoyl dehydrogenase [K00382; EC 1.8.1.4]
